Sulfur relay system - Nonlabens sp. MB-3u-79
KEGG pathway nob04122
Organism: Nonlabens sp. MB-3u-79 (Prokaryotes > Bacteria > Bacteroidota > Nonlabens)
Projected from a reference pathway through KEGG orthologs, so not all of it need apply to this organism.
Class: Genetic Information Processing > Folding, sorting and degradation

Ubiquitin and ubiquitin-like proteins (Ubls) are signalling messengers that control many cellular functions, such as cell proliferation, apoptosis, and DNA repair. It is suggested that Ub-protein modification evolved from prokaryotic sulfurtransfer systems. Molybdenum cofactor (Moco) and thiamin are sulfur-containing cofactors whose biosynthesis includes a key sulfur transfer step that uses unique sulfur carrier proteins, MoaD and ThiS. Ubiquitin, MoaD, and ThiS are all structurally related proteins whose C-termini are activated through adenylation by homologous E1-like enzymes. s2T biosynthesis may share similar chemistry with Moco and thiamin synthesis. In Saccharomyces cerevisiae, Urm1 and Uba4 function as part of a ubl protein conjugation system, though they have sequence homology to bacterial sulfur-transfer enzymes and the ability to function in sulfur transfer.

Genes
CW736_01115: cysteine desulfurase [K04487; EC 2.8.1.7]
CW736_00350: tRNA 2-thiouridine(34) synthase MnmA [K00566; EC 2.8.1.13]
